A KEGG organism pathway
Organism: Sinorhizobium mexicanum (Prokaryotes > Bacteria > Alphaproteobacteria > Sinorhizobium)
The steps and any description are KEGG's general ones. This genome's genes are matched to them by orthology.

Reaction sequence 1:
1) UDP-glucose => UDP-glucuronate. UDP-glucose + H2O + 2 NAD+ <=> UDP-glucuronate + 2 NADH + 2 H+ (R00286, EC 1.1.1.22). Catalysed by UDPglucose 6-dehydrogenase: FKV68_05865.
2) UDP-glucuronate <=> UDP-D-galacturonate (R01385, EC 5.1.3.6). Catalysed by UDP-glucuronate 4-epimerase: FKV68_05870.

Further reactions:
- L-Gulonate <=> L-Gulono-1,4-lactone. L-Gulono-1,4-lactone + H2O <=> L-Gulonate (R02933, EC 3.1.1.17). Catalysed by gluconolactonase: FKV68_30950, FKV68_32160.
- L-Ribulose 5-phosphate <=> D-Xylulose 5-phosphate (R05850, EC 5.1.3.4). Catalysed by L-ribulose-5-phosphate 4-epimerase: FKV68_30130.
- L-Galactose => L-Galactono-1,4-lactone. L-Galactose + NAD+ <=> L-Galactono-1,4-lactone + NADH + H+ (R07675, EC 1.1.1.122). Catalysed by D-threo-aldose 1-dehydrogenase: FKV68_00100.
- D-Glucuronolactone <=> D-Glucarate. D-Glucuronolactone + NAD+ + 2 H2O <=> D-Glucarate + NADH + H+ (R02957, EC 1.2.1.3). Catalysed by aldehyde dehydrogenase (NAD+): FKV68_31250, FKV68_08595, FKV68_08655, FKV68_16310.
- 5-Dehydro-4-deoxy-D-glucarate <=> 2,5-Dioxopentanoate. 5-Dehydro-4-deoxy-D-glucarate <=> 2,5-Dioxopentanoate + H2O + CO2 (R02279, EC 4.2.1.41). Catalysed by 5-dehydro-4-deoxyglucarate dehydratase: kdgD (FKV68_25865).
- 2,5-Dioxopentanoate <=> 2-Oxoglutarate. 2,5-Dioxopentanoate + NADP+ + H2O <=> 2-Oxoglutarate + NADPH + H+ (R00264, EC 1.2.1.26, 1.2.1.3). Catalysed by aldehyde dehydrogenase (NAD+): FKV68_31250, FKV68_08595, FKV68_08655, FKV68_16310; 2,5-dioxopentanoate dehydrogenase: FKV68_18795.
- 5-Dehydro-4-deoxy-D-glucarate <=> 2-Hydroxy-3-oxopropanoate + Pyruvate. 5-Dehydro-4-deoxy-D-glucarate <=> Pyruvate + 2-Hydroxy-3-oxopropanoate (R02754, EC 4.1.2.20). Catalysed by 2-dehydro-3-deoxyglucarate aldolase: FKV68_21245.
- 2-Hydroxy-3-oxopropanoate + Pyruvate <=> 2-Dehydro-3-deoxy-D-glucarate (R03277, EC 4.1.2.20). Catalysed by 2-dehydro-3-deoxyglucarate aldolase: FKV68_21245.
- D-Galacturonate => D-Galactaro-1,5-lactone. D-Galacturonate + NAD+ <=> D-Galactaro-1,5-lactone + NADH + H+ (R10841, EC 1.1.1.203). Catalysed by uronate dehydrogenase: FKV68_27370.
- D-Galactaro-1,4-lactone <=> 5-Dehydro-4-deoxy-D-glucarate (R10847, EC 5.5.1.27). Catalysed by D-galactarolactone cycloisomerase: FKV68_21235.
- L-Arabinonate <=> 2-Dehydro-3-deoxy-L-arabinonate. L-Arabinonate <=> 2-Dehydro-3-deoxy-L-arabinonate + H2O (R02522, EC 4.2.1.25). Catalysed by L-arabonate dehydrase: FKV68_15640.

This pathway is Ascorbate and aldarate metabolism - Sinorhizobium mexicanum.
KEGG pathway emx00053
Class: Metabolism > Carbohydrate metabolism

Modules complete in this genome:
- UDP-GlcA/GalA biosynthesis, UDP-Glc => UDP-GlcA => UDP-GalA (M00999)
